Seita.5G408700 targets (part 3 of 3)
Setaria italica, PlantRegMap

Method: promoter scan with the factor's binding motif, no further support

Genes with the motif in their promoter, continued:
Seita.7G015700, Seita.7G016000, Seita.7G016100, Seita.7G017500, Seita.7G017600, Seita.7G018800, Seita.7G019300, Seita.7G019800, Seita.7G019900, Seita.7G021400, Seita.7G021700, Seita.7G023000, Seita.7G024300, Seita.7G024600, Seita.7G025400, Seita.7G027000, Seita.7G027900, Seita.7G028100, Seita.7G028600, Seita.7G028900, Seita.7G029000, Seita.7G029100, Seita.7G030800, Seita.7G030900, Seita.7G031000,
Seita.7G031100, Seita.7G035500, Seita.7G037000, Seita.7G037100, Seita.7G037900, Seita.7G038300, Seita.7G038600, Seita.7G038800, Seita.7G039200, Seita.7G039400, Seita.7G039700, Seita.7G042100, Seita.7G042400, Seita.7G043300, Seita.7G043500, Seita.7G045800, Seita.7G046000, Seita.7G046300, Seita.7G046800, Seita.7G047300, Seita.7G047800, Seita.7G048600, Seita.7G049500, Seita.7G050500, Seita.7G053000,
Seita.7G053700, Seita.7G055300, Seita.7G056700, Seita.7G057000, Seita.7G057800, Seita.7G057900, Seita.7G058100, Seita.7G058300, Seita.7G058800, Seita.7G059400, Seita.7G060700, Seita.7G061200, Seita.7G062200, Seita.7G065900, Seita.7G066200, Seita.7G068800, Seita.7G068900, Seita.7G069100, Seita.7G069500, Seita.7G070100, Seita.7G070200, Seita.7G070400, Seita.7G071000, Seita.7G073300, Seita.7G073600,
Seita.7G075800, Seita.7G076500, Seita.7G079000, Seita.7G079600, Seita.7G079800, Seita.7G081000, Seita.7G084200, Seita.7G085500, Seita.7G086600, Seita.7G086800, Seita.7G086900, Seita.7G088100, Seita.7G088800, Seita.7G089400, Seita.7G089600, Seita.7G090000, Seita.7G091700, Seita.7G092400, Seita.7G092500, Seita.7G092700, Seita.7G093800, Seita.7G094200, Seita.7G096800, Seita.7G098700, Seita.7G099200,
Seita.7G100300, Seita.7G101500, Seita.7G101800, Seita.7G102000, Seita.7G102800, Seita.7G103300, Seita.7G103700, Seita.7G104300, Seita.7G104400, Seita.7G104900, Seita.7G105200, Seita.7G107200, Seita.7G107700, Seita.7G108200, Seita.7G108300, Seita.7G109500, Seita.7G109800, Seita.7G110600, Seita.7G111300, Seita.7G111400, Seita.7G111800, Seita.7G114100, Seita.7G114500, Seita.7G114700, Seita.7G115100,
Seita.7G115200, Seita.7G116100, Seita.7G116500, Seita.7G116800, Seita.7G117300, Seita.7G117500, Seita.7G119200, Seita.7G120600, Seita.7G121000, Seita.7G123500, Seita.7G123700, Seita.7G124700, Seita.7G124800, Seita.7G127100, Seita.7G127800, Seita.7G127900, Seita.7G128100, Seita.7G129700, Seita.7G129800, Seita.7G130700, Seita.7G131600, Seita.7G132400, Seita.7G132600, Seita.7G133900, Seita.7G134300,
Seita.7G134600, Seita.7G135400, Seita.7G138700, Seita.7G141100, Seita.7G142700, Seita.7G143000, Seita.7G143100, Seita.7G143400, Seita.7G143900, Seita.7G145100, Seita.7G146900, Seita.7G147100, Seita.7G147600, Seita.7G148000, Seita.7G150100, Seita.7G150400, Seita.7G150700, Seita.7G151000, Seita.7G154300, Seita.7G156900, Seita.7G157200, Seita.7G157500, Seita.7G157700, Seita.7G159700, Seita.7G160000,
Seita.7G160900, Seita.7G161500, Seita.7G161800, Seita.7G161900, Seita.7G163700, Seita.7G164300, Seita.7G164900, Seita.7G166000, Seita.7G166200, Seita.7G167100, Seita.7G170400, Seita.7G172000, Seita.7G172700, Seita.7G172900, Seita.7G173500, Seita.7G174100, Seita.7G175500, Seita.7G176500, Seita.7G177200, Seita.7G178100, Seita.7G178300, Seita.7G178800, Seita.7G180800, Seita.7G183300, Seita.7G185800,
Seita.7G186400, Seita.7G188200, Seita.7G190000, Seita.7G192200, Seita.7G195100, Seita.7G195200, Seita.7G195500, Seita.7G195900, Seita.7G196000, Seita.7G196100, Seita.7G196900, Seita.7G197600, Seita.7G197900, Seita.7G198000, Seita.7G198500, Seita.7G198800, Seita.7G198900, Seita.7G199000, Seita.7G199400, Seita.7G200700, Seita.7G200800, Seita.7G201500, Seita.7G202000, Seita.7G202200, Seita.7G202600,
Seita.7G202800, Seita.7G203500, Seita.7G203600, Seita.7G205000, Seita.7G205500, Seita.7G205800, Seita.7G207000, Seita.7G207200, Seita.7G207400, Seita.7G207700, Seita.7G207900, Seita.7G210700, Seita.7G212800, Seita.7G212900, Seita.7G213700, Seita.7G214100, Seita.7G214800, Seita.7G215400, Seita.7G215500, Seita.7G216400, Seita.7G217000, Seita.7G219400, Seita.7G220100, Seita.7G221200, Seita.7G221300,
Seita.7G221400, Seita.7G221600, Seita.7G222300, Seita.7G222900, Seita.7G223200, Seita.7G223900, Seita.7G225600, Seita.7G226600, Seita.7G227200, Seita.7G227600, Seita.7G228900, Seita.7G232300, Seita.7G232400, Seita.7G232500, Seita.7G233600, Seita.7G235300, Seita.7G236500, Seita.7G238200, Seita.7G239100, Seita.7G239200, Seita.7G239300, Seita.7G239600, Seita.7G240400, Seita.7G242200, Seita.7G243600,
Seita.7G243800, Seita.7G244000, Seita.7G245400, Seita.7G248400, Seita.7G248500, Seita.7G249100, Seita.7G252500, Seita.7G253500, Seita.7G253900, Seita.7G254100, Seita.7G262600, Seita.7G264100, Seita.7G265700, Seita.7G266500, Seita.7G266600, Seita.7G268500, Seita.7G269500, Seita.7G271900, Seita.7G272100, Seita.7G272500, Seita.7G272600, Seita.7G274600, Seita.7G275000, Seita.7G275400, Seita.7G275800,
Seita.7G277200, Seita.7G277600, Seita.7G277800, Seita.7G278000, Seita.7G278400, Seita.7G280600, Seita.7G284100, Seita.7G284400, Seita.7G285000, Seita.7G285800, Seita.7G288800, Seita.7G289000, Seita.7G289100, Seita.7G290200, Seita.7G290600, Seita.7G292200, Seita.7G292300, Seita.7G293000, Seita.7G293300, Seita.7G293600, Seita.7G293700, Seita.7G293800, Seita.7G294400, Seita.7G294900, Seita.7G296400,
Seita.7G297200, Seita.7G298300, Seita.7G298400, Seita.7G299300, Seita.7G303600, Seita.7G304600, Seita.7G305300, Seita.7G306900, Seita.7G308600, Seita.7G309300, Seita.7G310200, Seita.7G310400, Seita.7G310500, Seita.7G310600, Seita.7G312000, Seita.7G312600, Seita.7G312700, Seita.7G313700, Seita.7G313900, Seita.7G314600, Seita.7G314900, Seita.7G315400, Seita.7G315500, Seita.7G317600, Seita.7G317800,
Seita.7G319300, Seita.7G319700, Seita.7G320300, Seita.7G320600, Seita.7G321600, Seita.7G321900, Seita.7G322400, Seita.7G322600, Seita.7G322900, Seita.7G329100, Seita.7G329700, Seita.7G330400, Seita.7G330600, Seita.7G332200, Seita.7G332600, Seita.7G333000, Seita.7G333300, Seita.7G333400, Seita.7G335500, Seita.8G000800, Seita.8G003500, Seita.8G004600, Seita.8G004800, Seita.8G005300, Seita.8G005600,
Seita.8G006600, Seita.8G006800, Seita.8G007100, Seita.8G008500, Seita.8G008800, Seita.8G009200, Seita.8G009900, Seita.8G013300, Seita.8G013900, Seita.8G015900, Seita.8G016900, Seita.8G017200, Seita.8G018400, Seita.8G019400, Seita.8G020000, Seita.8G020100, Seita.8G020300, Seita.8G021000, Seita.8G021100, Seita.8G021300, Seita.8G021500, Seita.8G021600, Seita.8G024600, Seita.8G025400, Seita.8G026300,
Seita.8G026400, Seita.8G027600, Seita.8G027800, Seita.8G028300, Seita.8G028800, Seita.8G029900, Seita.8G031500, Seita.8G032100, Seita.8G032300, Seita.8G034900, Seita.8G035700, Seita.8G036400, Seita.8G036600, Seita.8G037000, Seita.8G038400, Seita.8G040100, Seita.8G040300, Seita.8G042500, Seita.8G045000, Seita.8G045200, Seita.8G045400, Seita.8G045600, Seita.8G045800, Seita.8G046000, Seita.8G046300,
Seita.8G049600, Seita.8G051000, Seita.8G051600, Seita.8G052000, Seita.8G052100, Seita.8G053000, Seita.8G053100, Seita.8G053200, Seita.8G053300, Seita.8G053700, Seita.8G053900, Seita.8G054500, Seita.8G055700, Seita.8G056000, Seita.8G056100, Seita.8G056400, Seita.8G056900, Seita.8G057700, Seita.8G058100, Seita.8G058200, Seita.8G059300, Seita.8G059400, Seita.8G059600, Seita.8G062000, Seita.8G062700,
Seita.8G062800, Seita.8G063300, Seita.8G065700, Seita.8G065800, Seita.8G065900, Seita.8G066100, Seita.8G066200, Seita.8G071200, Seita.8G071800, Seita.8G072000, Seita.8G073400, Seita.8G073600, Seita.8G075300, Seita.8G076800, Seita.8G080400, Seita.8G080500, Seita.8G082700, Seita.8G082800, Seita.8G083100, Seita.8G083200, Seita.8G083300, Seita.8G084400, Seita.8G085600, Seita.8G086000, Seita.8G086100,
Seita.8G086200, Seita.8G086300, Seita.8G091600, Seita.8G091800, Seita.8G091900, Seita.8G093400, Seita.8G094000, Seita.8G094400, Seita.8G095000, Seita.8G097200, Seita.8G097600, Seita.8G101400, Seita.8G102100, Seita.8G104700, Seita.8G105200, Seita.8G106000, Seita.8G108200, Seita.8G108300, Seita.8G108700, Seita.8G109700, Seita.8G111100, Seita.8G111600, Seita.8G111800, Seita.8G114300, Seita.8G116300,
Seita.8G117100, Seita.8G117300, Seita.8G118200, Seita.8G119200, Seita.8G120000, Seita.8G121100, Seita.8G121400, Seita.8G121600, Seita.8G121900, Seita.8G122200, Seita.8G124500, Seita.8G125000, Seita.8G125400, Seita.8G125700, Seita.8G126200, Seita.8G129200, Seita.8G129600, Seita.8G129800, Seita.8G130000, Seita.8G130700, Seita.8G131300, Seita.8G132100, Seita.8G133200, Seita.8G133500, Seita.8G134100,
Seita.8G135000, Seita.8G135400, Seita.8G136200, Seita.8G137300, Seita.8G138500, Seita.8G143900, Seita.8G144100, Seita.8G144200, Seita.8G144600, Seita.8G144900, Seita.8G149600, Seita.8G150100, Seita.8G150700, Seita.8G151100, Seita.8G152200, Seita.8G152400, Seita.8G152900, Seita.8G153400, Seita.8G155400, Seita.8G157700, Seita.8G157800, Seita.8G158000, Seita.8G158400, Seita.8G158800, Seita.8G159100,
Seita.8G159200, Seita.8G160600, Seita.8G161400, Seita.8G161500, Seita.8G161800, Seita.8G163100, Seita.8G163500, Seita.8G164000, Seita.8G164300, Seita.8G164400, Seita.8G166000, Seita.8G166200, Seita.8G166500, Seita.8G166600, Seita.8G167800, Seita.8G168200, Seita.8G168500, Seita.8G169000, Seita.8G169800, Seita.8G170500, Seita.8G170800, Seita.8G171100, Seita.8G172000, Seita.8G172800, Seita.8G173000,
Seita.8G173100, Seita.8G174500, Seita.8G174700, Seita.8G179100, Seita.8G179200, Seita.8G179700, Seita.8G180400, Seita.8G181200, Seita.8G181400, Seita.8G183000, Seita.8G183700, Seita.8G184300, Seita.8G185800, Seita.8G185900, Seita.8G188300, Seita.8G188600, Seita.8G189000, Seita.8G189200, Seita.8G191000, Seita.8G191500, Seita.8G192300, Seita.8G192600, Seita.8G193500, Seita.8G193800, Seita.8G194700,
Seita.8G195600, Seita.8G196900, Seita.8G197100, Seita.8G197300, Seita.8G197400, Seita.8G197700, Seita.8G198200, Seita.8G198800, Seita.8G199000, Seita.8G199700, Seita.8G199800, Seita.8G200600, Seita.8G201600, Seita.8G202100, Seita.8G202200, Seita.8G202300, Seita.8G203400, Seita.8G203800, Seita.8G204500, Seita.8G206100, Seita.8G206500, Seita.8G206900, Seita.8G207200, Seita.8G207500, Seita.8G208600,
Seita.8G209000, Seita.8G210200, Seita.8G210500, Seita.8G212900, Seita.8G213000, Seita.8G213400, Seita.8G213500, Seita.8G214300, Seita.8G215400, Seita.8G216500, Seita.8G220100, Seita.8G220400, Seita.8G221300, Seita.8G221400, Seita.8G222400, Seita.8G222900, Seita.8G224400, Seita.8G225100, Seita.8G226200, Seita.8G226900, Seita.8G227500, Seita.8G227600, Seita.8G227900, Seita.8G228200, Seita.8G228300,
Seita.8G229100, Seita.8G229400, Seita.8G229500, Seita.8G230400, Seita.8G232400, Seita.8G232700, Seita.8G236800, Seita.8G237900, Seita.8G238500, Seita.8G239500, Seita.8G239600, Seita.8G239700, Seita.8G239800, Seita.8G242200, Seita.8G243200, Seita.8G245400, Seita.8G246100, Seita.8G246200, Seita.8G246500, Seita.8G246600, Seita.8G246700, Seita.8G247700, Seita.8G249700, Seita.8G250100, Seita.8G252400,
Seita.8G252600, Seita.9G000700, Seita.9G002200, Seita.9G002300, Seita.9G002900, Seita.9G003200, Seita.9G004100, Seita.9G004300, Seita.9G005100, Seita.9G006000, Seita.9G006500, Seita.9G008900, Seita.9G009000, Seita.9G009300, Seita.9G010300, Seita.9G011700, Seita.9G012800, Seita.9G013200, Seita.9G013700, Seita.9G014800, Seita.9G017500, Seita.9G017800, Seita.9G017900, Seita.9G018100, Seita.9G018200,
Seita.9G018400, Seita.9G019100, Seita.9G019300, Seita.9G021500, Seita.9G022500, Seita.9G022600, Seita.9G022900, Seita.9G025800, Seita.9G026000, Seita.9G026100, Seita.9G026200, Seita.9G026400, Seita.9G026800, Seita.9G027000, Seita.9G028100, Seita.9G028900, Seita.9G029800, Seita.9G031200, Seita.9G031700, Seita.9G032700, Seita.9G032900, Seita.9G033500, Seita.9G033700, Seita.9G035000, Seita.9G036100,
Seita.9G036200, Seita.9G037800, Seita.9G037900, Seita.9G040600, Seita.9G042300, Seita.9G042600, Seita.9G042700, Seita.9G044500, Seita.9G044600, Seita.9G044700, Seita.9G045200, Seita.9G046700, Seita.9G047100, Seita.9G047200, Seita.9G048600, Seita.9G050400, Seita.9G050500, Seita.9G053400, Seita.9G053600, Seita.9G054500, Seita.9G054600, Seita.9G056600, Seita.9G057900, Seita.9G059500, Seita.9G059600,
Seita.9G060900, Seita.9G061400, Seita.9G061800, Seita.9G062000, Seita.9G062400, Seita.9G063800, Seita.9G065100, Seita.9G066200, Seita.9G067900, Seita.9G068700, Seita.9G069600, Seita.9G070100, Seita.9G070600, Seita.9G070900, Seita.9G071500, Seita.9G071800, Seita.9G074100, Seita.9G077800, Seita.9G078600, Seita.9G078900, Seita.9G079000, Seita.9G083900, Seita.9G085300, Seita.9G089000, Seita.9G092100,
Seita.9G092500, Seita.9G093600, Seita.9G095000, Seita.9G095100, Seita.9G096200, Seita.9G097200, Seita.9G097600, Seita.9G099000, Seita.9G100300, Seita.9G100500, Seita.9G100600, Seita.9G100700, Seita.9G103300, Seita.9G103600, Seita.9G104800, Seita.9G105300, Seita.9G107500, Seita.9G107600, Seita.9G110700, Seita.9G110800, Seita.9G116000, Seita.9G116200, Seita.9G118100, Seita.9G121500, Seita.9G121700,
Seita.9G121800, Seita.9G121900, Seita.9G122000, Seita.9G122200, Seita.9G123800, Seita.9G124100, Seita.9G124600, Seita.9G124700, Seita.9G125500, Seita.9G125700, Seita.9G126600, Seita.9G127700, Seita.9G128100, Seita.9G128500, Seita.9G129500, Seita.9G130300, Seita.9G131600, Seita.9G131700, Seita.9G131900, Seita.9G132100, Seita.9G132900, Seita.9G133100, Seita.9G134000, Seita.9G137000, Seita.9G140200,
Seita.9G140500, Seita.9G141100, Seita.9G141300, Seita.9G141500, Seita.9G142600, Seita.9G143500, Seita.9G143700, Seita.9G143800, Seita.9G143900, Seita.9G144300, Seita.9G144600, Seita.9G144800, Seita.9G145400, Seita.9G145700, Seita.9G145800, Seita.9G146400, Seita.9G147400, Seita.9G148500, Seita.9G149700, Seita.9G149900, Seita.9G150100, Seita.9G151300, Seita.9G151700, Seita.9G152100, Seita.9G153600,
Seita.9G154200, Seita.9G154900, Seita.9G155100, Seita.9G156700, Seita.9G157400, Seita.9G157600, Seita.9G158100, Seita.9G158200, Seita.9G158600, Seita.9G160100, Seita.9G160400, Seita.9G160700, Seita.9G161400, Seita.9G164300, Seita.9G165400, Seita.9G166100, Seita.9G167300, Seita.9G167600, Seita.9G168200, Seita.9G169600, Seita.9G170500, Seita.9G171000, Seita.9G171300, Seita.9G171400, Seita.9G171700,
Seita.9G173600, Seita.9G175000, Seita.9G175900, Seita.9G176200, Seita.9G177200, Seita.9G177300, Seita.9G178000, Seita.9G178100, Seita.9G178900, Seita.9G179300, Seita.9G179400, Seita.9G181300, Seita.9G181400, Seita.9G181500, Seita.9G182100, Seita.9G183100, Seita.9G183400, Seita.9G185400, Seita.9G185500, Seita.9G185700, Seita.9G185800, Seita.9G185900, Seita.9G187200, Seita.9G188000, Seita.9G189100,
Seita.9G190500, Seita.9G190600, Seita.9G191500, Seita.9G193800, Seita.9G194900, Seita.9G195200, Seita.9G195700, Seita.9G196900, Seita.9G197200, Seita.9G199000, Seita.9G200200, Seita.9G200500, Seita.9G201500, Seita.9G202400, Seita.9G203000, Seita.9G203100, Seita.9G206500, Seita.9G206700, Seita.9G206800, Seita.9G208000, Seita.9G209000, Seita.9G210200, Seita.9G210300, Seita.9G212200, Seita.9G213600,
Seita.9G215300, Seita.9G215700, Seita.9G216000, Seita.9G216400, Seita.9G218100, Seita.9G218200, Seita.9G218500, Seita.9G219200, Seita.9G220400, Seita.9G221100, Seita.9G221300, Seita.9G222200, Seita.9G222400, Seita.9G222700, Seita.9G223100, Seita.9G224100, Seita.9G224500, Seita.9G224600, Seita.9G224800, Seita.9G226500, Seita.9G226700, Seita.9G226900, Seita.9G227100, Seita.9G227300, Seita.9G229700,
Seita.9G230400, Seita.9G231200, Seita.9G231900, Seita.9G232400, Seita.9G234400, Seita.9G236200, Seita.9G238200, Seita.9G238500, Seita.9G238600, Seita.9G239600, Seita.9G241200, Seita.9G242000, Seita.9G242500, Seita.9G242600, Seita.9G242900, Seita.9G243300, Seita.9G245200, Seita.9G245800, Seita.9G245900, Seita.9G246500, Seita.9G247000, Seita.9G248500, Seita.9G248600, Seita.9G248800, Seita.9G249100,
Seita.9G251100, Seita.9G251400, Seita.9G251500, Seita.9G251600, Seita.9G255500, Seita.9G256300, Seita.9G256500, Seita.9G258000, Seita.9G259800, Seita.9G261800, Seita.9G264200, Seita.9G264700, Seita.9G264800, Seita.9G265000, Seita.9G265100, Seita.9G265600, Seita.9G265700, Seita.9G270400, Seita.9G272100, Seita.9G272900, Seita.9G273200, Seita.9G275700, Seita.9G275900, Seita.9G276200, Seita.9G276600,
Seita.9G278100, Seita.9G279200, Seita.9G280200, Seita.9G281000, Seita.9G282300, Seita.9G282500, Seita.9G282700, Seita.9G283100, Seita.9G283800, Seita.9G284200, Seita.9G284300, Seita.9G285900, Seita.9G286300, Seita.9G287000, Seita.9G288400, Seita.9G288600, Seita.9G288800, Seita.9G289400, Seita.9G289800, Seita.9G290500, Seita.9G291100, Seita.9G292400, Seita.9G294400, Seita.9G294800, Seita.9G295300,
Seita.9G295400, Seita.9G295700, Seita.9G296000, Seita.9G296900, Seita.9G298300, Seita.9G298500, Seita.9G299200, Seita.9G300100, Seita.9G302300, Seita.9G302900, Seita.9G304000, Seita.9G304500, Seita.9G306500, Seita.9G307900, Seita.9G308200, Seita.9G308300, Seita.9G308900, Seita.9G309500, Seita.9G310000, Seita.9G310100, Seita.9G310200, Seita.9G310400, Seita.9G310900, Seita.9G311300, Seita.9G311500,
Seita.9G311600, Seita.9G311700, Seita.9G312000, Seita.9G312900, Seita.9G313300, Seita.9G313900, Seita.9G315100, Seita.9G315300, Seita.9G315600, Seita.9G319100, Seita.9G319200, Seita.9G319700, Seita.9G320100, Seita.9G321200, Seita.9G322500, Seita.9G322700, Seita.9G324900, Seita.9G325600, Seita.9G326400, Seita.9G326800, Seita.9G328100, Seita.9G328900, Seita.9G331500, Seita.9G331600, Seita.9G331800,
Seita.9G332400, Seita.9G333700, Seita.9G334300, Seita.9G336200, Seita.9G336800, Seita.9G337400, Seita.9G337600, Seita.9G338000, Seita.9G338100, Seita.9G338500, Seita.9G339900, Seita.9G340100, Seita.9G341000, Seita.9G342500, Seita.9G343100, Seita.9G343200, Seita.9G343800, Seita.9G344900, Seita.9G347200, Seita.9G347600, Seita.9G348200, Seita.9G348700, Seita.9G349200, Seita.9G349500, Seita.9G349900,
Seita.9G350400, Seita.9G352100, Seita.9G352800, Seita.9G353000, Seita.9G353500, Seita.9G354300, Seita.9G354400, Seita.9G359600, Seita.9G361400, Seita.9G361600, Seita.9G361700, Seita.9G362400, Seita.9G362500, Seita.9G363700, Seita.9G364700, Seita.9G365800, Seita.9G366800, Seita.9G366900, Seita.9G367700, Seita.9G368800, Seita.9G369600, Seita.9G370600, Seita.9G370900, Seita.9G372500, Seita.9G373500,
Seita.9G374400, Seita.9G374700, Seita.9G375500, Seita.9G380500, Seita.9G380600, Seita.9G381000, Seita.9G382000, Seita.9G382100, Seita.9G382200, Seita.9G382700, Seita.9G382900, Seita.9G383500, Seita.9G384200, Seita.9G384300, Seita.9G384500, Seita.9G385000, Seita.9G385100, Seita.9G390500, Seita.9G391800, Seita.9G392000, Seita.9G392300, Seita.9G392900, Seita.9G393300, Seita.9G393500, Seita.9G393800,
Seita.9G394300, Seita.9G394500, Seita.9G394800, Seita.9G394900, Seita.9G395300, Seita.9G395800, Seita.9G396200, Seita.9G396700, Seita.9G397300, Seita.9G397400, Seita.9G397700, Seita.9G399900, Seita.9G400000, Seita.9G401000, Seita.9G401100, Seita.9G401300, Seita.9G401700, Seita.9G402000, Seita.9G402500, Seita.9G403400, Seita.9G403700, Seita.9G404100, Seita.9G404300, Seita.9G405900, Seita.9G407100,
Seita.9G407200, Seita.9G408900, Seita.9G409100, Seita.9G410300, Seita.9G410400, Seita.9G410800, Seita.9G412100, Seita.9G412500, Seita.9G412600, Seita.9G413500, Seita.9G413800, Seita.9G415300, Seita.9G418600, Seita.9G421400, Seita.9G422200, Seita.9G423000, Seita.9G423500, Seita.9G424500, Seita.9G424700, Seita.9G426300, Seita.9G426700, Seita.9G428000, Seita.9G428300, Seita.9G430300, Seita.9G430600,
Seita.9G433000, Seita.9G433900, Seita.9G434400, Seita.9G435600, Seita.9G435900, Seita.9G437200, Seita.9G437500, Seita.9G437900, Seita.9G439000, Seita.9G439400, Seita.9G443100, Seita.9G443600, Seita.9G444100, Seita.9G445200, Seita.9G445500, Seita.9G445600, Seita.9G446300, Seita.9G447200, Seita.9G447400, Seita.9G447900, Seita.9G448700, Seita.9G450000, Seita.9G450300, Seita.9G450500, Seita.9G452200,
Seita.9G454900, Seita.9G455000, Seita.9G456100, Seita.9G456300, Seita.9G457900, Seita.9G460100, Seita.9G460500, Seita.9G460900, Seita.9G461300, Seita.9G462100, Seita.9G464500, Seita.9G466700, Seita.9G466900, Seita.9G467000, Seita.9G467800, Seita.9G468000, Seita.9G468500, Seita.9G469900, Seita.9G471300, Seita.9G473100, Seita.9G474000, Seita.9G474100, Seita.9G476300, Seita.9G476400, Seita.9G476600,
Seita.9G477300, Seita.9G477700, Seita.9G478900, Seita.9G480000, Seita.9G482900, Seita.9G483300, Seita.9G483900, Seita.9G484400, Seita.9G484500, Seita.9G485100, Seita.9G485900, Seita.9G488500, Seita.9G488900, Seita.9G489300, Seita.9G489800, Seita.9G491100, Seita.9G491500, Seita.9G492100, Seita.9G493100, Seita.9G495800, Seita.9G496800, Seita.9G496900, Seita.9G498300, Seita.9G498800, Seita.9G501500,
Seita.9G501800, Seita.9G502500, Seita.9G503100, Seita.9G503900, Seita.9G504500, Seita.9G504600, Seita.9G505100, Seita.9G509500, Seita.9G510000, Seita.9G510100, Seita.9G513100, Seita.9G513400, Seita.9G513500, Seita.9G513600, Seita.9G514100, Seita.9G516800, Seita.9G517400, Seita.9G520700, Seita.9G522000, Seita.9G522200, Seita.9G522700, Seita.9G522900, Seita.9G523300, Seita.9G524100, Seita.9G524700,
Seita.9G526000, Seita.9G527300, Seita.9G527700, Seita.9G528100, Seita.9G529100, Seita.9G529300, Seita.9G529700, Seita.9G530000, Seita.9G530100, Seita.9G530400, Seita.9G530500, Seita.9G530600, Seita.9G531400, Seita.9G532100, Seita.9G532700, Seita.9G534000, Seita.9G535000, Seita.9G535400, Seita.9G536000, Seita.9G536900, Seita.9G537100, Seita.9G537200, Seita.9G537300, Seita.9G538300, Seita.9G538600,
Seita.9G542800, Seita.9G543000, Seita.9G544300, Seita.9G545300, Seita.9G546500, Seita.9G547800, Seita.9G547900, Seita.9G548400, Seita.9G548900, Seita.9G549500, Seita.9G551500, Seita.9G551600, Seita.9G552700, Seita.9G552900, Seita.9G554500, Seita.9G554800, Seita.9G555900, Seita.9G556400, Seita.9G557000, Seita.9G558800, Seita.9G559600, Seita.9G560900, Seita.9G562800, Seita.9G565400, Seita.9G566700,
Seita.9G567500, Seita.9G567600, Seita.9G568000, Seita.9G568100, Seita.9G568400, Seita.9G568600, Seita.9G568800, Seita.9G570700, Seita.9G571100, Seita.9G571200, Seita.9G572200, Seita.9G574000, Seita.9G574600, Seita.9G575200, Seita.9G575500, Seita.9G575600, Seita.9G576000, Seita.9G576900, Seita.9G577500, Seita.9G578000, Seita.9G578800, Seita.9G579800, Seita.9G581300, Seita.J001100, Seita.J002500,
Seita.J003900, Seita.J004100, Seita.J004600, Seita.J004800, Seita.J005200, Seita.J012100, Seita.J022000, Seita.J022200, Seita.J024300, Seita.J024400, Seita.J025700, Seita.J026000, Seita.J026900, Seita.J029200, Seita.J030200, Seita.J030300, Seita.J031300, Seita.J031400, Seita.J031600, Seita.J031900
